L-tryptophan biosynthesis in Microbacterium oryzae

Class: Amino-acid biosynthesis. Proteins placed by automatic annotation (unreviewed entries).

Sub-pathway: L-tryptophan from chorismate
Step 2 of 5: anthranilate phosphoribosyltransferase (EC 2.4.2.18). Genes: trpD (D7D94_05425, A0A6I6DST3)
  N-(5-phospho-beta-D-ribosyl)anthranilate + diphosphate = 5-phospho-alpha-D-ribose 1-diphosphate + anthranilate [RHEA:11768]
Step 4 of 5: indole-3-glycerol-phosphate synthase (EC 4.1.1.48). Genes: trpC (D7D94_03800, A0A6I6DY29)
  1-(2-carboxyphenylamino)-1-deoxy-D-ribulose 5-phosphate + H(+) = (1S,2R)-1-C-(indol-3-yl)glycerol 3-phosphate + CO2 + H2O [RHEA:23476]
Step 5 of 5: tryptophan synthase (EC 4.2.1.20). Genes: trpA (D7D94_03790, A0A6I6DPR2), trpB (D7D94_03795, A0A6I6DVM7)
  (1S,2R)-1-C-(indol-3-yl)glycerol 3-phosphate + L-serine = D-glyceraldehyde 3-phosphate + L-tryptophan + H2O [RHEA:10532]
